A KEGG organism pathway
Organism: Escherichia marmotae (Prokaryotes > Bacteria > Enterobacteria > Escherichia)
The steps and any description are KEGG's general ones. This genome's genes are matched to them by orthology.

Interactions and regulation (reference wiring, genes placed by orthology):
- C1192_20395 [qseC] activates C1192_20400 [qseB], C1192_09265 [kdpE] and C1192_22755 [glrR] by phosphorylation.
- C1192_20400 [qseB] induces expression of C1192_02435 [flhD] and C1192_02440 [flhC].
- qseE activates C1192_22755 [glrR] by phosphorylation.
- C1192_22215 [luxS] is linked to R-THMF (relation type not given).
- C1192_02315 [sdiA] induces expression of C1192_15550 [gadB]/C1192_04820 [gadB] and gadC.
- C1192_14645 [crp] induces expression of C1192_18555 [zur].

Genes:
- C1192_22215: S-ribosylhomocysteine lyase [K07173; EC 4.4.1.21]
- C1192_19120: RNA chaperone Hfq [K03666]
- C1192_05780: anthranilate synthase component I [K01657; EC 4.1.3.27]
- C1192_08565: 3-deoxy-7-phosphoheptulonate synthase [K01626; EC 2.5.1.54]
- C1192_22505: 3-deoxy-7-phosphoheptulonate synthase [K01626; EC 2.5.1.54]
- C1192_03765: 3-deoxy-7-phosphoheptulonate synthase [K01626; EC 2.5.1.54]
- C1192_20395: two-component system sensor histidine kinase QseC [K07645; EC 2.7.13.3]
- C1192_20400: two-component system response regulator QseB [K07666]
- qseE (C1192_22745): two component system sensor histidine kinase QseE/GlrK [K07711; EC 2.7.13.3]
- C1192_22755: two-component system response regulator GlrR [K07715]
- C1192_02435: flagellar transcriptional regulator FlhD [K02403]
- C1192_02440: flagellar transcriptional regulator FlhC [K02402]
- C1192_09265: two-component system response regulator KdpE [K07667]
- C1192_02315: transcriptional regulator SdiA [K07782]
- C1192_15550: glutamate decarboxylase [K01580; EC 4.1.1.15]
- C1192_04820: glutamate decarboxylase [K01580; EC 4.1.1.15]
- gadC (C1192_04815): glutamate:gamma-aminobutyrate antiporter [K20265]
- C1192_05190: spermidine/putrescine ABC transporter substrate-binding protein [K02055]
- C1192_05175: ABC transporter permease [K02053]
- C1192_05180: ABC transporter permease [K02054]
- C1192_05185: ABC transporter ATP-binding protein [K02052]
- livk (C1192_15185): high-affinity branched-chain amino acid ABC transporter substrate-binding protein LivK [K01999]
- C1192_15200: branched-chain amino acid ABC transporter substrate-binding protein [K01999]
- C1192_15180: branched-chain amino acid ABC transporter permease [K01997]
- livM (C1192_15175): high-affinity branched-chain amino acid ABC transporter permease LivM [K01998]
- livG (C1192_15170): ABC transporter ATP-binding protein [K01995]
- C1192_15165: ABC transporter ATP-binding protein [K01996]
- C1192_02140: transcriptional regulator RcsA [K07781]
- C1192_05625: cyclic di-GMP phosphodiesterase [K14051; EC 3.1.4.52]
- C1192_03305: long-chain-fatty-acid--CoA ligase FadD [K01897; EC 6.2.1.3]
- C1192_14645: cAMP-activated global transcriptional regulator CRP [K10914]
- C1192_18555: transcriptional regulator Zur [K09823]
- ribA (C1192_05670): GTP cyclohydrolase II [K01497; EC 3.5.4.25]
- C1192_10590: bifunctional diaminohydroxyphosphoribosylaminopyrimidine deaminase/5-amino-6-(5-phosphoribosylamino)uracil reductase RibD [K11752; EC 3.5.4.26, 1.1.1.193]
- C1192_05150: hypothetical protein [K09936]
- C1192_05585: multidrug transporter [K18139]
- C1192_05875: oligopeptide ABC transporter substrate-binding protein OppA [K15580]
- C1192_05480: peptide ABC transporter substrate-binding protein [K15580]
- C1192_05870: oligopeptide ABC transporter permease OppB [K15581]
- C1192_05865: oligopeptide ABC transporter permease OppC [K15582]
- oppD (C1192_05860): oligopeptide ABC transporter ATP-binding protein OppD [K15583]
- C1192_05855: oligopeptide ABC transporter ATP-binding protein OppF [K10823]
- C1192_18775: ABC transporter substrate-binding protein [K02035]
- C1192_18770: ABC transporter permease [K02033]
- C1192_18765: ABC transporter permease [K02034]
- C1192_18760: ABC transporter ATP-binding protein [K02031]
- C1192_18755: ABC transporter ATP-binding protein [K02032]
- C1192_16995: membrane protein insertase YidC [K03217]
- C1192_18175: protein translocase subunit SecE [K03073]
- C1192_13615: protein-export membrane protein SecG [K03075]
- C1192_14405: preprotein translocase subunit SecY [K03076]
- C1192_10630: preprotein translocase subunit YajC [K03210]
- C1192_12480: preprotein translocase subunit SecA [K03070; EC 7.4.2.8]
- C1192_15250: signal recognition particle-docking protein FtsY [K03110]
- C1192_17585: protein-export protein SecB [K03071]
- C1192_22460: signal recognition particle protein [K03106; EC 3.6.5.4]

The pathway described above: Quorum sensing - Escherichia marmotae
KEGG pathway ema02024
Class: Cellular Processes > Cellular community - prokaryotes

Quorum sensing (QS) is a regulatory system that allows bacteria to share information about cell density and adjust gene expression accordingly. All QS bacteria produce and release chemical signal molecules called autoinducers (AIs) that increase in concentration as a function of cell density. The most commonly studied AIs belong to one of the following three categories: acylated homoserine lactones, also referred to as AI-1, used by Gram-negative bacteria; peptide signals, used by Gram-positive bacteria; and AI-2, used by both Gram-negative and Gram-positive bacteria. QS can be divided into at least 4 steps: production of AIs by the bacterial cell; release of AIs, either actively or passively, into the surrounding environment; recognition of AIs by specific receptors; and leading to changes in gene regulation once they exceed a threshold concentration. The processes controlled by QS include virulence, competence, conjugation, antibiotic production, motility, sporulation, and biofilm formation.
